A KEGG organism pathway
Organism: Paraburkholderia sprentiae (Prokaryotes > Bacteria > Betaproteobacteria > Paraburkholderia)
Derived from the reference map by orthology, which does not show that the pathway is active here.

[Interactions and regulation (reference wiring, genes placed by orthology)]
* BJG93_31790 [fimA]/BJG93_31805 [fimA] is linked to Heparin (relation type not given).
* BJG93_28445 [fhaB]/BJG93_30670 [fhaB] is linked to Glycolipid (relation type not given).

[Genes]
* BJG93_31790: type 1 fimbrial protein [K07345]
* BJG93_31805: type 1 fimbrial protein [K07345]
* BJG93_31800: fimbrial biogenesis outer membrane usher protein [K07347]
* BJG93_22835: HlyD family efflux transporter periplasmic adaptor subunit [K11003]
* BJG93_22845: peptidase domain-containing ABC transporter [K11004]
* BJG93_28445: filamentous hemagglutinin N-terminal domain-containing protein [K15125]
* BJG93_30670: hemagglutinin repeat-containing protein [K15125]

This pathway is Pertussis - Paraburkholderia sprentiae.
KEGG pathway pspw05133
Class: Human Diseases > Infectious disease: bacterial
